EMBL GEMs Pelobacter propionicus DSM 2379: Glycerophospholipid metabolism
Organism: Pelobacter propionicus DSM 2379
136 reactions and 17 genes.
The model file names no subsystems; reactions are grouped by the subsystem or pathway that their identifiers have in BiGG, VMH, KEGG or MetaCyc, so a group may be only a fragment of its pathway.

- 2-Acyl-sn-glycero-3-phosphoethanolamine (n-C12:0) + ATP + Dodecanoate (n-C12:0) => AMP + Phosphatidylethanolamine (didodecanoyl, n-C12:0) + Diphosphate in the cytosol. 2-acyl-glycerophospho-ethanolamine acyltransferase (n-C12:0), encoded by WP_011737174.1.
- 2-Acyl-sn-glycero-3-phosphoethanolamine (n-C14:0) + ATP + Tetradecanoate (n-C14:0) => AMP + Phosphatidylethanolamine (ditetradecanoyl, n-C14:0) + Diphosphate in the cytosol. 2-acyl-glycerophospho-ethanolamine acyltransferase (n-C14:0), encoded by WP_011737174.1.
- 2-Acyl-sn-glycero-3-phosphoethanolamine (n-C14:1) + ATP + Tetradecenoate (n-C14:1) => AMP + Phosphatidylethanolamine (ditetradec-7-enoyl, n-C14:1) + Diphosphate in the cytosol. 2-acyl-glycerophospho-ethanolamine acyltransferase (n-C14:1), encoded by WP_011737174.1.
- 2-Acyl-sn-glycero-3-phosphoethanolamine (n-C16:0) + ATP + Hexadecanoate (n-C16:0) => AMP + Phosphatidylethanolamine (dihexadecanoyl, n-C16:0) + Diphosphate in the cytosol. 2-acyl-glycerophospho-ethanolamine acyltransferase (n-C16:0) (EC 2.3.1.40), encoded by WP_011737174.1.
- 2-Acyl-sn-glycero-3-phosphoethanolamine (n-C16:1) + ATP + Hexadecenoate (n-C16:1) => AMP + Phosphatidylethanolamine (dihexadec-9enoyl, n-C16:1) + Diphosphate in the cytosol. 2-acyl-glycerophospho-ethanolamine acyltransferase (n-C16:1), encoded by WP_011737174.1.
- 2-Acyl-sn-glycero-3-phosphoethanolamine (n-C18:0) + ATP + Octadecanoate (n-C18:0) => AMP + Phosphatidylethanolamine (dioctadecanoyl, n-C18:0) + Diphosphate in the cytosol. 2-acyl-glycerophospho-ethanolamine acyltransferase (n-C18:0) (EC 2.3.1.40), encoded by WP_011737174.1.
- 2-Acyl-sn-glycero-3-phosphoethanolamine (n-C18:1) + ATP + Octadecenoate (n-C18:1) => AMP + Phosphatidylethanolamine (dioctadec-11-enoyl, n-C18:1) + Diphosphate in the cytosol. 2-acyl-glycerophospho-ethanolamine acyltransferase (n-C18:1), encoded by WP_011737174.1.
- 2-Acyl-sn-glycero-3-phosphoglycerol (n-C12:0) + ATP + Dodecanoate (n-C12:0) => AMP + Phosphatidylglycerol (didodecanoyl, n-C12:0) + Diphosphate in the cytosol. 2-acyl-glycerophospho-glycerol acyltransferase (n-C12:0), encoded by WP_011737174.1.
- 2-Acyl-sn-glycero-3-phosphoglycerol (n-C14:0) + ATP + Tetradecanoate (n-C14:0) => AMP + Phosphatidylglycerol (ditetradecanoyl, n-C14:0) + Diphosphate in the cytosol. 2-acyl-glycerophospho-glycerol acyltransferase (n-C14:0), encoded by WP_011737174.1.
- 2-Acyl-sn-glycero-3-phosphoglycerol (n-C14:1) + ATP + Tetradecenoate (n-C14:1) => AMP + Phosphatidylglycerol (ditetradec-7-enoyl, n-C14:1) + Diphosphate in the cytosol. 2-acyl-glycerophospho-glycerol acyltransferase (n-C14:1), encoded by WP_011737174.1.
- 2-Acyl-sn-glycero-3-phosphoglycerol (n-C16:0) + ATP + Hexadecanoate (n-C16:0) => AMP + Phosphatidylglycerol (dihexadecanoyl, n-C16:0) + Diphosphate in the cytosol. 2-acyl-glycerophospho-glycerol acyltransferase (n-C16:0), encoded by WP_011737174.1.
- 2-Acyl-sn-glycero-3-phosphoglycerol (n-C16:1) + ATP + Hexadecenoate (n-C16:1) => AMP + Phosphatidylglycerol (dihexadec-9-enoyl, n-C16:1) + Diphosphate in the cytosol. 2-acyl-glycerophospho-glycerol acyltransferase (n-C16:1), encoded by WP_011737174.1.
- 2-Acyl-sn-glycero-3-phosphoglycerol (n-C18:0) + ATP + Octadecanoate (n-C18:0) => AMP + Phosphatidylglycerol (dioctadecanoyl, n-C18:0) + Diphosphate in the cytosol. 2-acyl-glycerophospho-glycerol acyltransferase (n-C18:0), encoded by WP_011737174.1.
- 2-Acyl-sn-glycero-3-phosphoglycerol (n-C18:1) + ATP + Octadecenoate (n-C18:1) => AMP + Phosphatidylglycerol (dioctadec-11-enoyl, n-C18:1) + Diphosphate in the cytosol. 2-acyl-glycerophospho-glycerol acyltransferase (n-C18:1), encoded by WP_011737174.1.
- Dodecanoyl-ACP (n-C12:0ACP) + H+ + Phosphate => Acyl carrier protein + Dodecanoly-phosphate (n-C12:0) in the cytosol. Acyl-(acyl carrier protein):phosphate acyltransferase (C12:0), encoded by WP_011735630.1.
- Dodecanoly-phosphate (n-C12:0) + Glycerol 3-phosphate => 1-dodecanoyl-sn-glycerol 3-phosphate + H+ + Phosphate in the cytosol. Acyl-phosphate:glycerol-3-phosphate acyltransferase (C12:0), encoded by WP_011736499.1.
- 1-dodecanoyl-sn-glycerol 3-phosphate + Dodecanoyl-ACP (n-C12:0ACP) => Acyl carrier protein + 1,2-didodecanoyl-sn-glycerol 3-phosphate in the cytosol. 1-tetradecanoyl-sn-glycerol 3-phosphate O-acyltransferase (n-C12:0) (EC 2.3.1.51), encoded by WP_011734328.1 or WP_011734847.1 or WP_011736771.1.
- CTP + H+ + 1,2-didodecanoyl-sn-glycerol 3-phosphate => CDP-1,2-didodecanoylglycerol + Diphosphate in the cytosol. CDP-diacylglycerol synthetase (n-C12:0) (EC 2.7.7.41), encoded by WP_011734900.1 or WP_041532254.1.
- CDP-1,2-didodecanoylglycerol + Glycerol 3-phosphate => CMP + H+ + Phosphatidylglycerophosphate (didodecanoyl, n-C12:0) in the cytosol. Phosphatidylglycerol synthase (n-C12:0) (EC 2.7.8.5), encoded by WP_011735657.1.
- CDP-1,2-didodecanoylglycerol + L-Serine => CMP + H+ + Phosphatidylserine (didodecanoyl, n-C12:0) in the cytosol. Phosphatidylserine syntase (n-C12:0) (EC 2.7.8.8), encoded by WP_011736412.1.
- H+ + Phosphatidylserine (didodecanoyl, n-C12:0) => CO2 + Phosphatidylethanolamine (didodecanoyl, n-C12:0) in the cytosol. Phosphatidylserine decarboxylase (n-C12:0) (EC 4.1.1.65), encoded by WP_011736413.1 or WP_011736540.1.
- H+ + Myristoyl-ACP (n-C14:0ACP) + Phosphate => Acyl carrier protein + Tetradecanoyl-phosphate (n-C14:0) in the cytosol. Acyl-(acyl carrier protein):phosphate acyltransferase (C14:0), encoded by WP_011735630.1.
- Glycerol 3-phosphate + Tetradecanoyl-phosphate (n-C14:0) => 1-tetradecanoyl-sn-glycerol 3-phosphate + H+ + Phosphate in the cytosol. Acyl-phosphate:glycerol-3-phosphate acyltransferase (C14:0), encoded by WP_011736499.1.
- 1-tetradecanoyl-sn-glycerol 3-phosphate + Myristoyl-ACP (n-C14:0ACP) => Acyl carrier protein + 1,2-ditetradecanoyl-sn-glycerol 3-phosphate in the cytosol. 1-tetradecanoyl-sn-glycerol 3-phosphate O-acyltransferase (n-C14:0) (EC 2.3.1.51), encoded by WP_011734328.1 or WP_011734847.1 or WP_011736771.1.
- CTP + H+ + 1,2-ditetradecanoyl-sn-glycerol 3-phosphate => CDP-1,2-ditetradecanoylglycerol + Diphosphate in the cytosol. CDP-diacylglycerol synthetase (n-C14:0) (EC 2.7.7.41), encoded by WP_011734900.1 or WP_041532254.1.
- CDP-1,2-ditetradecanoylglycerol + Glycerol 3-phosphate => CMP + H+ + Phosphatidylglycerophosphate (ditetradecanoyl, n-C14:0) in the cytosol. Phosphatidylglycerol synthase (n-C14:0), encoded by WP_011735657.1.
- CDP-1,2-ditetradecanoylglycerol + L-Serine => CMP + H+ + Phosphatidylserine (ditetradecanoyl, n-C14:0) in the cytosol. Phosphatidylserine syntase (n-C14:0), encoded by WP_011736412.1.
- H+ + Phosphatidylserine (ditetradecanoyl, n-C14:0) => CO2 + Phosphatidylethanolamine (ditetradecanoyl, n-C14:0) in the cytosol. Phosphatidylserine decarboxylase (n-C14:0), encoded by WP_011736413.1 or WP_011736540.1.
- H2O + 1,2-ditetradecanoyl-sn-glycerol 3-phosphate => 1,2-Diacyl-sn-glycerol (ditetradecanoyl, n-C14:0) + Phosphate in the cytosol. Phosphatidate phosphatase (n-C14:0), no gene assigned.
- 1,2-Diacyl-sn-glycerol (ditetradecanoyl, n-C14:0) + ATP => ADP + H+ + 1,2-ditetradecanoyl-sn-glycerol 3-phosphate in the cytosol. Diacylglycerol kinase (n-C14:0), encoded by WP_011735909.1 or WP_011736974.1.
- H+ + Phosphate + Cis-tetradec-7-enoyl-[acyl-carrier protein] (n-C14:1) => Acyl carrier protein + Tetradecanoyl-phosphate (n-C14:1) in the cytosol. Acyl-(acyl carrier protein):phosphate acyltransferase (C14:1), encoded by WP_011735630.1.
- Glycerol 3-phosphate + Tetradecanoyl-phosphate (n-C14:1) => 1-tetradec-7-enoyl-sn-glycerol 3-phosphate + H+ + Phosphate in the cytosol. Acyl-phosphate:glycerol-3-phosphate acyltransferase (C14:1), encoded by WP_011736499.1.
- 1-tetradec-7-enoyl-sn-glycerol 3-phosphate + Cis-tetradec-7-enoyl-[acyl-carrier protein] (n-C14:1) => Acyl carrier protein + 1,2-ditetradec-7-enoyl-sn-glycerol 3-phosphate in the cytosol. 1-tetradec-7-enoyl-sn-glycerol 3-phosphate O-acyltransferase (n-C14:1) (EC 2.3.1.51), encoded by WP_011734328.1 or WP_011736771.1.
- CTP + H+ + 1,2-ditetradec-7-enoyl-sn-glycerol 3-phosphate => CDP-1,2-ditetradec-7-enoylglycerol + Diphosphate in the cytosol. CDP-diacylglycerol synthetase (n-C14:1) (EC 2.7.7.41), encoded by WP_041532254.1.
- CDP-1,2-ditetradec-7-enoylglycerol + Glycerol 3-phosphate => CMP + H+ + Phosphatidylglycerophosphate (ditetradec-7-enoyl, n-C14:1) in the cytosol. Phosphatidylglycerol synthase (n-C14:1), encoded by WP_011735657.1.
- CDP-1,2-ditetradec-7-enoylglycerol + L-Serine => CMP + H+ + Phosphatidylserine (ditetradec-7-enoyl, n-C14:1) in the cytosol. Phosphatidylserine syntase (n-C14:1), encoded by WP_011736412.1.
- H+ + Phosphatidylserine (ditetradec-7-enoyl, n-C14:1) => CO2 + Phosphatidylethanolamine (ditetradec-7-enoyl, n-C14:1) in the cytosol. Phosphatidylserine decarboxylase (n-C14:1), encoded by WP_011736413.1 or WP_011736540.1.
- H+ + Palmitoyl-ACP (n-C16:0ACP) + Phosphate => Acyl carrier protein + Hexadecanoyl-phosphate (n-C16:0) in the cytosol. Acyl-(acyl carrier protein):phosphate acyltransferase (C16:0), encoded by WP_011735630.1.
- Glycerol 3-phosphate + Hexadecanoyl-phosphate (n-C16:0) => 1-hexadecanoyl-sn-glycerol 3-phosphate + H+ + Phosphate in the cytosol. Acyl-phosphate:glycerol-3-phosphate acyltransferase (C16:0), encoded by WP_011736499.1.
- 1-hexadecanoyl-sn-glycerol 3-phosphate + Palmitoyl-ACP (n-C16:0ACP) => Acyl carrier protein + 1,2-dihexadecanoyl-sn-glycerol 3-phosphate in the cytosol. 1-hexadecanoyl-sn-glycerol 3-phosphate O-acyltransferase (n-C16:0) (EC 2.3.1.51), encoded by WP_011734328.1 or WP_011734847.1 or WP_011736771.1.
- CTP + H+ + 1,2-dihexadecanoyl-sn-glycerol 3-phosphate => CDP-1,2-dihexadecanoylglycerol + Diphosphate in the cytosol. CDP-diacylglycerol synthetase (n-C16:0) (EC 2.7.7.41), encoded by WP_011734900.1 or WP_041532254.1.
- CDP-1,2-dihexadecanoylglycerol + Glycerol 3-phosphate => CMP + H+ + Phosphatidylglycerophosphate (dihexadecanoyl, n-C16:0) in the cytosol. Phosphatidylglycerol synthase (n-C16:0) (EC 2.7.8.5), encoded by WP_011735657.1.
- CDP-1,2-dihexadecanoylglycerol + L-Serine => CMP + H+ + Phosphatidylserine (dihexadecanoyl, n-C16:0) in the cytosol. Phosphatidylserine syntase (n-C16:0) (EC 2.7.8.8), encoded by WP_011736412.1.
- H+ + Phosphatidylserine (dihexadecanoyl, n-C16:0) => CO2 + Phosphatidylethanolamine (dihexadecanoyl, n-C16:0) in the cytosol. Phosphatidylserine decarboxylase (n-C16:0) (EC 4.1.1.65), encoded by WP_011736413.1 or WP_011736540.1.
- H2O + 1,2-dihexadecanoyl-sn-glycerol 3-phosphate => 1,2-Diacyl-sn-glycerol (dihexadecanoyl, n-C16:0) + Phosphate in the cytosol. Phosphatidate phosphatase (n-C16:0) (EC 3.1.3.4), no gene assigned.
- 1,2-Diacyl-sn-glycerol (dihexadecanoyl, n-C16:0) + ATP => ADP + H+ + 1,2-dihexadecanoyl-sn-glycerol 3-phosphate in the cytosol. Diacylglycerol kinase (n-C16:0) (EC 2.7.1.107), encoded by WP_011735909.1 or WP_011736974.1.
- H+ + Cis-hexadec-9-enoyl-[acyl-carrier protein] (n-C16:1) + Phosphate => Acyl carrier protein + Hexadecanoyl-phosphate (n-C16:1) in the cytosol. Acyl-(acyl carrier protein):phosphate acyltransferase (C16:1), encoded by WP_011735630.1.
- Glycerol 3-phosphate + Hexadecanoyl-phosphate (n-C16:1) => 1-hexadec-9-enoyl-sn-glycerol 3-phosphate + H+ + Phosphate in the cytosol. Acyl-phosphate:glycerol-3-phosphate acyltransferase (C16:1), encoded by WP_011736499.1.
- 1-hexadec-9-enoyl-sn-glycerol 3-phosphate + Cis-hexadec-9-enoyl-[acyl-carrier protein] (n-C16:1) => Acyl carrier protein + 1,2-dihexadec-9-enoyl-sn-glycerol 3-phosphate in the cytosol. 1-hexadec-7-enoyl-sn-glycerol 3-phosphate O-acyltransferase (n-C16:1) (EC 2.3.1.51), encoded by WP_011734328.1 or WP_011734847.1 or WP_011736771.1.
- CTP + H+ + 1,2-dihexadec-9-enoyl-sn-glycerol 3-phosphate => CDP-1,2-dihexadec-9-enoylglycerol + Diphosphate in the cytosol. CDP-diacylglycerol synthetase (n-C16:1) (EC 2.7.7.41), encoded by WP_011734900.1 or WP_041532254.1.
- CDP-1,2-dihexadec-9-enoylglycerol + Glycerol 3-phosphate => CMP + H+ + Phosphatidylglycerophosphate (dihexadec-9-enoyl, n-C16:1) in the cytosol. Phosphatidylglycerol synthase (n-C16:1) (EC 2.7.8.5), encoded by WP_011735657.1.
- CDP-1,2-dihexadec-9-enoylglycerol + L-Serine => CMP + H+ + Phosphatidylserine (dihexadec-9-enoyl, n-C16:1) in the cytosol. Phosphatidylserine syntase (n-C16:1) (EC 2.7.8.8), encoded by WP_011736412.1.
- H+ + Phosphatidylserine (dihexadec-9-enoyl, n-C16:1) => CO2 + Phosphatidylethanolamine (dihexadec-9enoyl, n-C16:1) in the cytosol. Phosphatidylserine decarboxylase (n-C16:1) (EC 4.1.1.65), encoded by WP_011736413.1 or WP_011736540.1.
- H+ + Octadecanoyl-ACP (n-C18:0ACP) + Phosphate => Acyl carrier protein + Octadecanoyl-phosphate (n-C18:0) in the cytosol. Acyl-(acyl carrier protein):phosphate acyltransferase (C18:0), encoded by WP_011735630.1.
- Glycerol 3-phosphate + Octadecanoyl-phosphate (n-C18:0) => 1-octadecanoyl-sn-glycerol 3-phosphate + H+ + Phosphate in the cytosol. Acyl-phosphate:glycerol-3-phosphate acyltransferase (C18:0), encoded by WP_011736499.1.
- 1-octadecanoyl-sn-glycerol 3-phosphate + Octadecanoyl-ACP (n-C18:0ACP) => Acyl carrier protein + 1,2-dioctadecanoyl-sn-glycerol 3-phosphate in the cytosol. 1-octadecanoyl-sn-glycerol 3-phosphate O-acyltransferase (n-C18:0) (EC 2.3.1.51), encoded by WP_011734328.1 or WP_011734847.1 or WP_011736771.1.
- CTP + H+ + 1,2-dioctadecanoyl-sn-glycerol 3-phosphate => CDP-1,2-dioctadecanoylglycerol + Diphosphate in the cytosol. CDP-diacylglycerol synthetase (n-C18:0) (EC 2.7.7.41), encoded by WP_011734900.1 or WP_041532254.1.
- CDP-1,2-dioctadecanoylglycerol + Glycerol 3-phosphate => CMP + H+ + Phosphatidylglycerophosphate (dioctadecanoyl, n-C18:0) in the cytosol. Phosphatidylglycerol synthase (n-C18:0) (EC 2.7.8.5), encoded by WP_011735657.1.
- CDP-1,2-dioctadecanoylglycerol + L-Serine => CMP + H+ + Phosphatidylserine (dioctadecanoyl, n-C18:0) in the cytosol. Phosphatidylserine syntase (n-C18:0) (EC 2.7.8.8), encoded by WP_011736412.1.
- H+ + Phosphatidylserine (dioctadecanoyl, n-C18:0) => CO2 + Phosphatidylethanolamine (dioctadecanoyl, n-C18:0) in the cytosol. Phosphatidylserine decarboxylase (n-C18:0) (EC 4.1.1.65), encoded by WP_011736413.1 or WP_011736540.1.
- H2O + 1,2-dioctadecanoyl-sn-glycerol 3-phosphate => 1,2-Diacyl-sn-glycerol (dioctadecanoyl, n-C18:0) + Phosphate in the cytosol. Phosphatidate phosphatase (n-C18:0), no gene assigned.
- 1,2-Diacyl-sn-glycerol (dioctadecanoyl, n-C18:0) + ATP => ADP + H+ + 1,2-dioctadecanoyl-sn-glycerol 3-phosphate in the cytosol. Diacylglycerol kinase (n-C18:0), encoded by WP_011735909.1 or WP_011736974.1.
- H+ + Cis-octadec-11-enoyl-[acyl-carrier protein] (n-C18:1) + Phosphate => Acyl carrier protein + Octadecanoyl-phosphate (n-C18:1) in the cytosol. Acyl-(acyl carrier protein):phosphate acyltransferase (C18:1), encoded by WP_011735630.1.
- Glycerol 3-phosphate + Octadecanoyl-phosphate (n-C18:1) => 1-octadec-11-enoyl-sn-glycerol 3-phosphate + H+ + Phosphate in the cytosol. Acyl-phosphate:glycerol-3-phosphate acyltransferase (C18:1), encoded by WP_011736499.1.
- 1-octadec-11-enoyl-sn-glycerol 3-phosphate + Cis-octadec-11-enoyl-[acyl-carrier protein] (n-C18:1) => Acyl carrier protein + 1,2-dioctadec-11-enoyl-sn-glycerol 3-phosphate in the cytosol. 1-octadec-7-enoyl-sn-glycerol 3-phosphate O-acyltransferase (n-C18:1) (EC 2.3.1.51), encoded by WP_011734328.1 or WP_011734847.1 or WP_011736771.1.
- CTP + H+ + 1,2-dioctadec-11-enoyl-sn-glycerol 3-phosphate => CDP-1,2-dioctadec-11-enoylglycerol + Diphosphate in the cytosol. CDP-diacylglycerol synthetase (n-C18:1) (EC 2.7.7.41), encoded by WP_011734900.1 or WP_041532254.1.
- CDP-1,2-dioctadec-11-enoylglycerol + Glycerol 3-phosphate => CMP + H+ + Phosphatidylglycerophosphate (dioctadec-11-enoyl, n-C18:1) in the cytosol. Phosphatidylglycerol synthase (n-C18:1) (EC 2.7.8.5), encoded by WP_011735657.1.
- CDP-1,2-dioctadec-11-enoylglycerol + L-Serine => CMP + H+ + Phosphatidylserine (dioctadec-11-enoyl, n-C18:1) in the cytosol. Phosphatidylserine syntase (n-C18:1) (EC 2.7.8.8), encoded by WP_011736412.1.
- H+ + Phosphatidylserine (dioctadec-11-enoyl, n-C18:1) => CO2 + Phosphatidylethanolamine (dioctadec-11-enoyl, n-C18:1) in the cytosol. Phosphatidylserine decarboxylase (n-C18:1) (EC 4.1.1.65), encoded by WP_011736413.1 or WP_011736540.1.
- H2O + 1,2-dioctadec-11-enoyl-sn-glycerol 3-phosphate => 1,2-Diacyl-sn-glycerol (dioctadec-11-enoyl, n-C18:1) + Phosphate in the cytosol. Phosphatidate phosphatase (n-C18:1), no gene assigned.
- 1,2-Diacyl-sn-glycerol (dioctadec-11-enoyl, n-C18:1) + ATP => ADP + H+ + 1,2-dioctadec-11-enoyl-sn-glycerol 3-phosphate in the cytosol. Diacylglycerol kinase (n-C18:1), encoded by WP_011735909.1 or WP_011736974.1.
- 1,2-Diacyl-sn-glycerol (didodecanoyl, n-C12:0) + ATP => ADP + H+ + 1,2-didodecanoyl-sn-glycerol 3-phosphate in the cytosol. Diacylglycerol kinase (n-C12:0), encoded by WP_011735909.1 or WP_011736974.1.
- 1,2-Diacyl-sn-glycerol (ditetradec-7-enoyl, n-C14:1) + ATP => ADP + H+ + 1,2-ditetradec-7-enoyl-sn-glycerol 3-phosphate in the cytosol. Diacylglycerol kinase (n-C14:1), encoded by WP_011735909.1 or WP_011736974.1.
- 1,2-Diacyl-sn-glycerol (dihexadec-9-enoyl, n-C16:1) + ATP => ADP + H+ + 1,2-dihexadec-9-enoyl-sn-glycerol 3-phosphate in the cytosol. Diacylglycerol kinase (n-C16:1), encoded by WP_011735909.1 or WP_011736974.1.
- Glycerol 3-phosphate + NAD+ <=> Dihydroxyacetone phosphate + H+ + NADH in the cytosol. Glycerol-3-phosphate dehydrogenase (NAD) (EC 1.1.1.94), encoded by WP_011733963.1.
- H2O + Phosphatidylglycerophosphate (didodecanoyl, n-C12:0) => Phosphatidylglycerol (didodecanoyl, n-C12:0) + Phosphate in the periplasm. Phosphatidylglycerol phosphate phosphatase (periplasm, n-C14:0) (EC 3.1.3.27), no gene assigned.
- 2 Phosphatidylglycerol (didodecanoyl, n-C12:0) <=> Cardiolipin (tetradodecanoyl, n-C12:0) + Glycerol in the periplasm. Cardiolipin synthase (periplasmic, n-C12:0), encoded by WP_011737411.1.
- Cardiolipin (tetradodecanoyl, n-C12:0) + H2O => H+ + 1,2-didodecanoyl-sn-glycerol 3-phosphate + Phosphatidylglycerol (didodecanoyl, n-C12:0) in the periplasm. Cardiolipin hydrolase (periplasm, n-C12:0), no gene assigned.
- H2O + 1,2-didodecanoyl-sn-glycerol 3-phosphate => 1,2-Diacyl-sn-glycerol (didodecanoyl, n-C12:0) + Phosphate in the periplasm. Phosphatidate phosphatase (periplasmic, n-C12:0), no gene assigned.
- H2O + 1,2-didodecanoyl-sn-glycerol 3-phosphate => 1-dodecanoyl-sn-glycerol 3-phosphate + Dodecanoate (n-C12:0) + H+ in the periplasm. Phospholipase A2 (phosphatidate, n-C12:0) (periplasm) (EC 3.1.1.4), no gene assigned.
- 1-dodecanoyl-sn-glycerol 3-phosphate + H2O => Dodecanoate (n-C12:0) + Glycerol 3-phosphate + H+ in the periplasm. Lysophospholipase L1 (2-acylglycerophosphotidate, n-C12:0) (periplasm) (EC 3.1.1.5), encoded by WP_011733998.1.
- H2O + Phosphatidylglycerol (didodecanoyl, n-C12:0) => 2-Acyl-sn-glycero-3-phosphoglycerol (n-C12:0) + Dodecanoate (n-C12:0) + H+ in the periplasm. Phospholipase A1 (phosphatidylglycerol, n-C12:0) (periplasm), no gene assigned.
- 2 Phosphatidylglycerol (ditetradecanoyl, n-C14:0) <=> Cardiolipin (tetratetradecanoyl, n-C14:0) + Glycerol in the periplasm. Cardiolipin synthase (periplasmic, n-C14:0), encoded by WP_011737411.1.
- Cardiolipin (tetratetradecanoyl, n-C14:0) + H2O => H+ + 1,2-ditetradecanoyl-sn-glycerol 3-phosphate + Phosphatidylglycerol (ditetradecanoyl, n-C14:0) in the periplasm. Cardiolipin hydrolase (periplasm, n-C14:0), no gene assigned.
- H2O + 1,2-ditetradecanoyl-sn-glycerol 3-phosphate => 1-tetradecanoyl-sn-glycerol 3-phosphate + H+ + Tetradecanoate (n-C14:0) in the periplasm. Phospholipase A2 (phosphatidate, n-C14:0) (periplasm) (EC 3.1.1.4), no gene assigned.
- 1-tetradecanoyl-sn-glycerol 3-phosphate + H2O => Glycerol 3-phosphate + H+ + Tetradecanoate (n-C14:0) in the periplasm. Lysophospholipase L1 (2-acylglycerophosphotidate, n-C14:0) (periplasm) (EC 3.1.1.5), encoded by WP_011733998.1.
- H2O + Phosphatidylglycerol (ditetradecanoyl, n-C14:0) => 2-Acyl-sn-glycero-3-phosphoglycerol (n-C14:0) + H+ + Tetradecanoate (n-C14:0) in the periplasm. Phospholipase A1 (phosphatidylglycerol, n-C14:0) (periplasm), no gene assigned.
- 2 Phosphatidylglycerol (ditetradec-7-enoyl, n-C14:1) <=> Cardiolipin (tetratetradec-7-enoyl, n-C14:1) + Glycerol in the periplasm. Cardiolipin synthase (periplasmic, n-C14:1), encoded by WP_011737411.1.
- Cardiolipin (tetratetradec-7-enoyl, n-C14:1) + H2O => H+ + 1,2-ditetradec-7-enoyl-sn-glycerol 3-phosphate + Phosphatidylglycerol (ditetradec-7-enoyl, n-C14:1) in the periplasm. Cardiolipin hydrolase (periplasm, n-C14:1), no gene assigned.
- H2O + 1,2-ditetradec-7-enoyl-sn-glycerol 3-phosphate => 1,2-Diacyl-sn-glycerol (ditetradec-7-enoyl, n-C14:1) + Phosphate in the periplasm. Phosphatidate phosphatase (periplasmic, n-C14:1), no gene assigned.
- H2O + 1,2-ditetradec-7-enoyl-sn-glycerol 3-phosphate => 1-tetradec-7-enoyl-sn-glycerol 3-phosphate + H+ + Tetradecenoate (n-C14:1) in the periplasm. Phospholipase A2 (phosphatidate, n-C14:1) (periplasm) (EC 3.1.1.4), no gene assigned.
- 1-tetradec-7-enoyl-sn-glycerol 3-phosphate + H2O => Glycerol 3-phosphate + H+ + Tetradecenoate (n-C14:1) in the periplasm. Lysophospholipase L1 (2-acylglycerophosphotidate, n-C14:1) (periplasm) (EC 3.1.1.5), encoded by WP_011733998.1.
- H2O + Phosphatidylglycerol (ditetradec-7-enoyl, n-C14:1) => 2-Acyl-sn-glycero-3-phosphoglycerol (n-C14:1) + H+ + Tetradecenoate (n-C14:1) in the periplasm. Phospholipase A1 (phosphatidylglycerol, n-C14:1) (periplasm), no gene assigned.
- 2 Phosphatidylglycerol (dihexadecanoyl, n-C16:0) <=> Cardiolipin (tetrahexadecanoyl, n-C16:0) + Glycerol in the periplasm. Cardiolipin synthase (periplasmic, n-C16:0), encoded by WP_011737411.1.
- Cardiolipin (tetrahexadecanoyl, n-C16:0) + H2O => H+ + 1,2-dihexadecanoyl-sn-glycerol 3-phosphate + Phosphatidylglycerol (dihexadecanoyl, n-C16:0) in the periplasm. Cardiolipin hydrolase (periplasm, n-C16:0), no gene assigned.
- H2O + 1,2-dihexadecanoyl-sn-glycerol 3-phosphate => 1-hexadecanoyl-sn-glycerol 3-phosphate + H+ + Hexadecanoate (n-C16:0) in the periplasm. Phospholipase A2 (phosphatidate, n-C16:0) (periplasm) (EC 3.1.1.4), no gene assigned.
- 1-hexadecanoyl-sn-glycerol 3-phosphate + H2O => Glycerol 3-phosphate + H+ + Hexadecanoate (n-C16:0) in the periplasm. Lysophospholipase L1 (2-acylglycerophosphotidate, n-C16:0) (periplasm) (EC 3.1.1.5), encoded by WP_011733998.1.
- H2O + Phosphatidylglycerol (dihexadecanoyl, n-C16:0) => 2-Acyl-sn-glycero-3-phosphoglycerol (n-C16:0) + H+ + Hexadecanoate (n-C16:0) in the periplasm. Phospholipase A1 (phosphatidylglycerol, n-C16:0) (periplasm), no gene assigned.
- 2 Phosphatidylglycerol (dihexadec-9-enoyl, n-C16:1) <=> Cardiolipin (tetrahexadec-9-enoyl, n-C16:1) + Glycerol in the periplasm. Cardiolipin synthase (periplasmic, n-C16:1), encoded by WP_011737411.1.
- Cardiolipin (tetrahexadec-9-enoyl, n-C16:1) + H2O => H+ + 1,2-dihexadec-9-enoyl-sn-glycerol 3-phosphate + Phosphatidylglycerol (dihexadec-9-enoyl, n-C16:1) in the periplasm. Cardiolipin hydrolase (periplasm, n-C16:1), no gene assigned.
- H2O + 1,2-dihexadec-9-enoyl-sn-glycerol 3-phosphate => 1-hexadec-9-enoyl-sn-glycerol 3-phosphate + H+ + Hexadecenoate (n-C16:1) in the periplasm. Phospholipase A2 (phosphatidate, n-C16:1) (periplasm), no gene assigned.
- 1-hexadec-9-enoyl-sn-glycerol 3-phosphate + H2O => Glycerol 3-phosphate + H+ + Hexadecenoate (n-C16:1) in the periplasm. Lysophospholipase L1 (2-acylglycerophosphotidate, n-C16:1) (periplasm), encoded by WP_011733998.1.
- H2O + Phosphatidylglycerol (dihexadec-9-enoyl, n-C16:1) => 2-Acyl-sn-glycero-3-phosphoglycerol (n-C16:1) + H+ + Hexadecenoate (n-C16:1) in the periplasm. Phospholipase A1 (phosphatidylglycerol, n-C16:1) (periplasm), no gene assigned.
- 2 Phosphatidylglycerol (dioctadecanoyl, n-C18:0) <=> Cardiolipin (tetraoctadecanoyl, n-C18:0) + Glycerol in the periplasm. Cardiolipin synthase (periplasmic, n-C18:0), encoded by WP_011737411.1.
- Cardiolipin (tetraoctadecanoyl, n-C18:0) + H2O => H+ + 1,2-dioctadecanoyl-sn-glycerol 3-phosphate + Phosphatidylglycerol (dioctadecanoyl, n-C18:0) in the periplasm. Cardiolipin hydrolase (periplasm, n-C18:0), no gene assigned.
- H2O + 1,2-dioctadecanoyl-sn-glycerol 3-phosphate => 1-octadecanoyl-sn-glycerol 3-phosphate + H+ + Octadecanoate (n-C18:0) in the periplasm. Phospholipase A2 (phosphatidate, n-C18:0) (periplasm) (EC 3.1.1.4), no gene assigned.
- 1-octadecanoyl-sn-glycerol 3-phosphate + H2O => Glycerol 3-phosphate + H+ + Octadecanoate (n-C18:0) in the periplasm. Lysophospholipase L1 (2-acylglycerophosphotidate, n-C18:0) (periplasm) (EC 3.1.1.5), encoded by WP_011733998.1.
- H2O + Phosphatidylglycerol (dioctadecanoyl, n-C18:0) => 2-Acyl-sn-glycero-3-phosphoglycerol (n-C18:0) + H+ + Octadecanoate (n-C18:0) in the periplasm. Phospholipase A1 (phosphatidylglycerol, n-C18:0) (periplasm), no gene assigned.
- 2 Phosphatidylglycerol (dioctadec-11-enoyl, n-C18:1) <=> Cardiolipin (tetraoctadec-11-enoyl, n-C18:1) + Glycerol in the periplasm. Cardiolipin synthase (periplasmic, n-C18:1), encoded by WP_011737411.1.
- Cardiolipin (tetraoctadec-11-enoyl, n-C18:1) + H2O => H+ + 1,2-dioctadec-11-enoyl-sn-glycerol 3-phosphate + Phosphatidylglycerol (dioctadec-11-enoyl, n-C18:1) in the periplasm. Cardiolipin hydrolase (periplasm, n-C18:1), no gene assigned.
- H2O + 1,2-dioctadec-11-enoyl-sn-glycerol 3-phosphate => 1-octadec-11-enoyl-sn-glycerol 3-phosphate + H+ + Octadecenoate (n-C18:1) in the periplasm. Phospholipase A2 (phosphatidate, n-C18:1) (periplasm), no gene assigned.
- 1-octadec-11-enoyl-sn-glycerol 3-phosphate + H2O => Glycerol 3-phosphate + H+ + Octadecenoate (n-C18:1) in the periplasm. Lysophospholipase L1 (2-acylglycerophosphotidate, n-C18:1) (periplasm), encoded by WP_011733998.1.
- H2O + Phosphatidylglycerol (dioctadec-11-enoyl, n-C18:1) => 2-Acyl-sn-glycero-3-phosphoglycerol (n-C18:1) + H+ + Octadecenoate (n-C18:1) in the periplasm. Phospholipase A1 (phosphatidylglycerol, n-C18:1) (periplasm), no gene assigned.
- H2O + Phosphatidylglycerophosphate (ditetradecanoyl, n-C14:0) => Phosphatidylglycerol (ditetradecanoyl, n-C14:0) + Phosphate in the periplasm. Phosphatidylglycerol phosphate phosphatase (periplasm, n-C14:0), no gene assigned.
- H2O + Phosphatidylglycerophosphate (ditetradec-7-enoyl, n-C14:1) => Phosphatidylglycerol (ditetradec-7-enoyl, n-C14:1) + Phosphate in the periplasm. Phosphatidylglycerol phosphate phosphatase (periplasm, n-C14:1), no gene assigned.
- H2O + Phosphatidylglycerophosphate (dihexadecanoyl, n-C16:0) => Phosphatidylglycerol (dihexadecanoyl, n-C16:0) + Phosphate in the periplasm. Phosphatidylglycerol phosphate phosphatase (periplasm, n-C16:0) (EC 3.1.3.27), no gene assigned.
- H2O + Phosphatidylglycerophosphate (dihexadec-9-enoyl, n-C16:1) => Phosphatidylglycerol (dihexadec-9-enoyl, n-C16:1) + Phosphate in the periplasm. Phosphatidylglycerol phosphate phosphatase (periplasm, n-C16:1) (EC 3.1.3.27), no gene assigned.
- H2O + Phosphatidylglycerophosphate (dioctadecanoyl, n-C18:0) => Phosphatidylglycerol (dioctadecanoyl, n-C18:0) + Phosphate in the periplasm. Phosphatidylglycerol phosphate phosphatase (periplasm, n-C18:0) (EC 3.1.3.27), no gene assigned.
- H2O + Phosphatidylglycerophosphate (dioctadec-11-enoyl, n-C18:1) => Phosphatidylglycerol (dioctadec-11-enoyl, n-C18:1) + Phosphate in the periplasm. Phosphatidylglycerol phosphate phosphatase (periplasm, n-C18:1) (EC 3.1.3.27), no gene assigned.
- H2O + Phosphatidylethanolamine (didodecanoyl, n-C12:0) => 2-Acyl-sn-glycero-3-phosphoethanolamine (n-C12:0) + Dodecanoate (n-C12:0) + H+ in the periplasm. Phospholipase A1 (phosphatidylethanolamine, n-C12:0) (periplasm), no gene assigned.
- H2O + Phosphatidylethanolamine (ditetradecanoyl, n-C14:0) => 2-Acyl-sn-glycero-3-phosphoethanolamine (n-C14:0) + H+ + Tetradecanoate (n-C14:0) in the periplasm. Phospholipase A1 (phosphatidylethanolamine, n-C14:0) (periplasm), no gene assigned.
- H2O + Phosphatidylethanolamine (ditetradec-7-enoyl, n-C14:1) => 2-Acyl-sn-glycero-3-phosphoethanolamine (n-C14:1) + H+ + Tetradecenoate (n-C14:1) in the periplasm. Phospholipase A1 (phosphatidylethanolamine, n-C14:1) (periplasm), no gene assigned.
- H2O + Phosphatidylethanolamine (dihexadec-9enoyl, n-C16:1) => 2-Acyl-sn-glycero-3-phosphoethanolamine (n-C16:1) + H+ + Hexadecenoate (n-C16:1) in the periplasm. Phospholipase A1 (phosphatidylethanolamine, n-C16:1) (periplasm), no gene assigned.
- H2O + Phosphatidylethanolamine (dioctadec-11-enoyl, n-C18:1) => 2-Acyl-sn-glycero-3-phosphoethanolamine (n-C18:1) + H+ + Octadecenoate (n-C18:1) in the periplasm. Phospholipase A1 (phosphatidylethanolamine, n-C18:1) (periplasm), no gene assigned.
- H2O + Phosphatidylethanolamine (didodecanoyl, n-C12:0) => 1-Acyl-sn-glycero-3-phosphoethanolamine (n-C12:0) + Dodecanoate (n-C12:0) + H+ in the periplasm. Phospholipase A2 (phosphatidylethanolamine, n-C12:0) (periplasm), no gene assigned.
- 1-Acyl-sn-glycero-3-phosphoethanolamine (n-C12:0) + H2O => Dodecanoate (n-C12:0) + Sn-Glycero-3-phosphoethanolamine + H+ in the periplasm. Lysophospholipase L1 (2-acylglycerophosphoethanolamine, n-C12:0) (periplasm), encoded by WP_011733998.1.
- H2O + Phosphatidylethanolamine (ditetradecanoyl, n-C14:0) => 1-Acyl-sn-glycero-3-phosphoethanolamine (n-C14:0) + H+ + Tetradecanoate (n-C14:0) in the periplasm. Phospholipase A2 (phosphatidylethanolamine, n-C14:0) (periplasm), no gene assigned.
- 1-Acyl-sn-glycero-3-phosphoethanolamine (n-C14:0) + H2O => Sn-Glycero-3-phosphoethanolamine + H+ + Tetradecanoate (n-C14:0) in the periplasm. Lysophospholipase L1 (2-acylglycerophosphoethanolamine, n-C14:0) (periplasm), encoded by WP_011733998.1.
- H2O + Phosphatidylethanolamine (ditetradec-7-enoyl, n-C14:1) => 1-Acyl-sn-glycero-3-phosphoethanolamine (n-C14:1) + H+ + Tetradecenoate (n-C14:1) in the periplasm. Phospholipase A2 (phosphatidylethanolamine, n-C14:1) (periplasm), no gene assigned.
- 1-Acyl-sn-glycero-3-phosphoethanolamine (n-C14:1) + H2O => Sn-Glycero-3-phosphoethanolamine + H+ + Tetradecenoate (n-C14:1) in the periplasm. Lysophospholipase L1 (2-acylglycerophosphoethanolamine, n-C14:1) (periplasm), encoded by WP_011733998.1.
- H2O + Phosphatidylethanolamine (dihexadecanoyl, n-C16:0) => 1-Acyl-sn-glycero-3-phosphoethanolamine (n-C16:0) + H+ + Hexadecanoate (n-C16:0) in the periplasm. Phospholipase A2 (phosphatidylethanolamine, n-C16:0) (periplasm), no gene assigned.
- 1-Acyl-sn-glycero-3-phosphoethanolamine (n-C16:0) + H2O => Sn-Glycero-3-phosphoethanolamine + H+ + Hexadecanoate (n-C16:0) in the periplasm. Lysophospholipase L1 (2-acylglycerophosphoethanolamine, n-C16:0) (periplasm), encoded by WP_011733998.1.
- H2O + Phosphatidylethanolamine (dioctadecanoyl, n-C18:0) => 1-Acyl-sn-glycero-3-phosphoethanolamine (n-C18:0) + H+ + Octadecanoate (n-C18:0) in the periplasm. Phospholipase A2 (phosphatidylethanolamine, n-C18:0) (periplasm), no gene assigned.
- 1-Acyl-sn-glycero-3-phosphoethanolamine (n-C18:0) + H2O => Sn-Glycero-3-phosphoethanolamine + H+ + Octadecanoate (n-C18:0) in the periplasm. Lysophospholipase L1 (2-acylglycerophosphoethanolamine, n-C18:0) (periplasm), encoded by WP_011733998.1.
- H2O + Phosphatidylethanolamine (dioctadec-11-enoyl, n-C18:1) => 1-Acyl-sn-glycero-3-phosphoethanolamine (n-C18:1) + H+ + Octadecenoate (n-C18:1) in the periplasm. Phospholipase A2 (phosphatidylethanolamine, n-C18:1) (periplasm), no gene assigned.
- 1-Acyl-sn-glycero-3-phosphoethanolamine (n-C18:1) + H2O => Sn-Glycero-3-phosphoethanolamine + H+ + Octadecenoate (n-C18:1) in the periplasm. Lysophospholipase L1 (2-acylglycerophosphoethanolamine, n-C18:1) (periplasm), encoded by WP_011733998.1.

Genes: WP_011737174.1, WP_011735630.1, WP_011734328.1, WP_011734847.1, WP_011736771.1, WP_011736499.1, WP_011737411.1, WP_011735909.1, WP_011736974.1, WP_011734900.1, WP_041532254.1, WP_011733963.1, WP_011733998.1, WP_011735657.1, WP_011736413.1, WP_011736540.1, WP_011736412.1